Tricarboxylic acid cycle in Photobacterium gaetbulicola Gung47

Class: Carbohydrate metabolism. Proteins placed by automatic annotation (unreviewed entries).

Sub-pathway: isocitrate from oxaloacetate
Step 1 of 2: citrate synthase (unknown stereospecificity) (EC 2.3.3.16); citrate (Si)-synthase (EC 2.3.3.1). Genes: H744_2c1252 (A0A0C5W8P1)
  oxaloacetate + acetyl-CoA + H2O = citrate + CoA + H(+) [RHEA:16845]
Step 1 of 2: citrate synthase (unknown stereospecificity) (EC 2.3.3.16); citrate (Si)-synthase (EC 2.3.3.1); 2-methylcitrate synthase (EC 2.3.3.5). Genes: H744_1c1147 (A0A0C5WJ13), H744_2c2474 (A0A0C5X1C3)
  oxaloacetate + acetyl-CoA + H2O = citrate + CoA + H(+) [RHEA:16845]
  propanoyl-CoA + oxaloacetate + H2O = (2S,3S)-2-methylcitrate + CoA + H(+) [RHEA:23780]
Step 2 of 2: aconitate hydratase (EC 4.2.1.3); 2-methylisocitrate dehydratase (EC 4.2.1.99). Genes: H744_2c0725 (A0A0C5W7F0)
  citrate = D-threo-isocitrate [RHEA:10336]
  (2S,3R)-3-hydroxybutane-1,2,3-tricarboxylate = 2-methyl-cis-aconitate + H2O [RHEA:17941]

Sub-pathway: succinate from succinyl-CoA (ligase route)
Step 1 of 1: succinate--CoA ligase (ADP-forming) (EC 6.2.1.5); succinate--CoA ligase (GDP-forming) (EC 6.2.1.4). Genes: sucC (H744_2c1259, A0A0C5WL92), sucD (H744_2c1260, A0A0C5WS71)
  succinate + ATP + CoA = succinyl-CoA + ADP + phosphate [RHEA:17661]
  GTP + succinate + CoA = succinyl-CoA + GDP + phosphate [RHEA:22120]

Sub-pathway: fumarate from succinate (eukaryal route)
Step 1 of 1: succinate dehydrogenase (EC 1.3.5.1). Genes: H744_2c1255 (A0A0C5WS66)
  a quinone + succinate = fumarate + a quinol [RHEA:40523]

Sub-pathway: (S)-malate from fumarate
Step 1 of 1: fumarate hydratase (EC 4.2.1.2). Genes: fumC (H744_1c1059, A0A0C5WLU8)
  (S)-malate = fumarate + H2O [RHEA:12460]

Not placed at a step:
Other members. Genes: H744_1c0441 (A0A0C5W249), H744_2c1254 (A0A0C5WL87)
